# Naphthalene degradation - Tateyamaria sp. SN3-11
KEGG pathway tate00626
Organism: Tateyamaria sp. SN3-11 (Prokaryotes > Bacteria > Alphaproteobacteria > Tateyamaria)
Derived from the reference map by orthology, which does not show that the pathway is active here.
Only part of this genome's gene assignments is listed here.
Class: Metabolism > Xenobiotics biodegradation and metabolism

[Reactions]
1-Hydroxymethylnaphthalene => 1-Naphthaldehyde. 1-Hydroxymethylnaphthalene + NAD+ <=> 1-Naphthaldehyde + NADH + H+ (R06917, EC 1.1.1.1). Catalysed by S-(hydroxymethyl)glutathione dehydrogenase / alcohol dehydrogenase: ACMHLQ_06160.
(2-Naphthyl)methanol => 2-Naphthaldehyde. (2-Naphthyl)methanol + NAD+ <=> 2-Naphthaldehyde + NADH + H+ (R06927, EC 1.1.1.1). Catalysed by S-(hydroxymethyl)glutathione dehydrogenase / alcohol dehydrogenase: ACMHLQ_06160.
